# Methane metabolism - Saccharibacillus brassicae
KEGG pathway saca00680
Organism: Saccharibacillus brassicae (Prokaryotes > Bacteria > Bacilli > Saccharibacillus)
Derived from the reference map by orthology, which does not show that the pathway is active here.
Class: Metabolism > Energy metabolism

Methane is metabolized principally by methanotrophs and methanogens in the global carbon cycle. Methanotrophs consume methane as the only source of carbon, while methanogens produce methane as a metabolic byproduct. Methylotrophs, which are microorganisms that can obtain energy for growth by oxidizing one-carbon compounds, such as methanol and methane, are situated between methanotrophs and methanogens. Methanogens can obtain energy for growth by converting a limited number of substrates to methane under anaerobic conditions. Three types of methanogenic pathways are known: CO2 to methane, methanol to methane, and acetate to methane. Methanogens use 2-mercaptoethanesulfonate (CoM; coenzyme M) as the terminal methyl carrier in methanogenesis and have four enzymes for CoM biosynthesis. Coenzyme B-Coenzyme M heterodisulfide reductase (Hdr), requiring for the final reaction steps of methanogenic pathway, is divided into two types: cytoplasmic HdrABC in most methanogens and membrane-bound HdrED in Methanosarcina species. In methanotrophs and methyltrophs methane is oxidized to form formaldehyde, which is at the diverging point for further oxidation to CO2 for energy source and assimilation for biosynthesis. There are three pathways that convert formaldehyde to C2 or C3 compounds: serine pathway, ribulose monophosphate pathway, and xylulose monophosphate pathway. The first two pathways are found in prokaryotes and the third is found in yeast. As a special case of methylotrophs, various amines can be used as carbon sources in trimethylamine metabolism.

## Formaldehyde assimilation, ribulose monophosphate pathway (module M00345, complete in this genome)
1. D-Ribulose 5-phosphate + Formaldehyde <=> D-arabino-Hex-3-ulose 6-phosphate (R05338, EC 4.1.2.43). Catalysed by 3-hexulose-6-phosphate synthase: hxlA (FFV09_02170).
2. D-arabino-Hex-3-ulose 6-phosphate <=> D-Fructose 6-phosphate (R05339, EC 5.3.1.27). Catalysed by 6-phospho-3-hexuloisomerase: hxlB (FFV09_02175).
3. D-Fructose 6-phosphate => D-Fructose 1,6-bisphosphate. ATP + D-Fructose 6-phosphate <=> ADP + D-Fructose 1,6-bisphosphate (R00756, EC 2.7.1.11). Catalysed by 6-phosphofructokinase 1: pfkA (FFV09_18575).
4. D-Fructose 1,6-bisphosphate <=> D-Glyceraldehyde 3-phosphate. D-Fructose 1,6-bisphosphate <=> Glycerone phosphate + D-Glyceraldehyde 3-phosphate (R01068, EC 4.1.2.13). Catalysed by fructose-bisphosphate aldolase, class I: FFV09_14745; fructose-bisphosphate aldolase, class II: fba (FFV09_11125).

## Serine biosynthesis, glycerate-3P => serine (module M00020, complete in this genome)
1. 3-Phospho-D-glycerate => 3-Phosphonooxypyruvate. 3-Phospho-D-glycerate + NAD+ <=> 3-Phosphonooxypyruvate + NADH + H+ (R01513, EC 1.1.1.95). Catalysed by D-3-phosphoglycerate dehydrogenase / 2-oxoglutarate reductase: FFV09_00845.
2. 3-Phosphonooxypyruvate => O-Phospho-L-serine. O-Phospho-L-serine + 2-Oxoglutarate <=> 3-Phosphonooxypyruvate + L-Glutamate (R04173, EC 2.6.1.52). Catalysed by phosphoserine aminotransferase: serC (FFV09_17795).
3. O-Phospho-L-serine => L-Serine. O-Phospho-L-serine + H2O <=> L-Serine + Orthophosphate (R00582, EC 3.1.3.3). Catalysed by phosphoserine phosphatase: FFV09_22685.

## Further reactions
Glycine => L-Serine. 5,10-Methylenetetrahydrofolate + Glycine + H2O <=> Tetrahydrofolate + L-Serine (R00945, EC 2.1.2.1). Catalysed by glycine hydroxymethyltransferase: FFV09_08540.
2-Phospho-D-glycerate <=> Phosphoenolpyruvate. 2-Phospho-D-glycerate <=> Phosphoenolpyruvate + H2O (R00658, EC 4.2.1.11). Catalysed by enolase 1/2/3: FFV09_11430.
Phosphoenolpyruvate => Oxaloacetate. Orthophosphate + Oxaloacetate <=> H2O + Phosphoenolpyruvate + CO2 (R00345, EC 4.1.1.31). Catalysed by phosphoenolpyruvate carboxylase: FFV09_07420.
Oxaloacetate => (S)-Malate. (S)-Malate + NAD+ <=> Oxaloacetate + NADH + H+ (R00342, EC 1.1.1.37). Catalysed by malate dehydrogenase: mdh (FFV09_18010).
Acetate <=> Acetyl phosphate. ATP + Acetate <=> ADP + Acetyl phosphate (R00315, EC 2.7.2.1). Catalysed by acetate kinase: FFV09_00550.
Acetate <=> Acetyl-CoA. ATP + Acetate + CoA <=> AMP + Diphosphate + Acetyl-CoA (R00235, EC 6.2.1.1). Catalysed by acetyl-CoA synthetase: FFV09_21025, acsA (FFV09_23560).
(2R)-3-Sulfolactate => 3-Sulfopyruvate. (2R)-3-Sulfolactate + NAD+ <=> 3-Sulfopyruvate + NADH + H+ (R07136, EC 1.1.1.37). Catalysed by malate dehydrogenase: mdh.
D-Fructose 1,6-bisphosphate => D-Fructose 6-phosphate. D-Fructose 1,6-bisphosphate + H2O <=> D-Fructose 6-phosphate + Orthophosphate (R00762, EC 3.1.3.11). Catalysed by fructose-1,6-bisphosphatase II: glpX (FFV09_14555).
L-Serine => 5,10-Methylenetetrahydromethanopterin. L-Serine + 5,6,7,8-Tetrahydromethanopterin <=> 5,10-Methylenetetrahydromethanopterin + Glycine + H2O (R09099, EC 2.1.2.1). Catalysed by glycine hydroxymethyltransferase: FFV09_08540.
2-Phospho-D-glycerate <=> 3-Phospho-D-glycerate (R01518, EC 5.4.2.11, 5.4.2.12). Catalysed by 2,3-bisphosphoglycerate-dependent phosphoglycerate mutase: gpmA (FFV09_16125), FFV09_18875; 2,3-bisphosphoglycerate-independent phosphoglycerate mutase: FFV09_11425.
S-(Hydroxymethyl)glutathione => S-Formylglutathione. S-(Hydroxymethyl)glutathione + NAD+ <=> S-Formylglutathione + NADH + H+ (R06983, EC 1.1.1.284). Catalysed by S-(hydroxymethyl)glutathione dehydrogenase / alcohol dehydrogenase: FFV09_22030.

## Modules complete in this genome
Serine biosynthesis, glycerate-3P => serine (M00020)
Formaldehyde assimilation, ribulose monophosphate pathway (M00345)
